GlycosylTransferase family GT104

CAZy family.
Activities in Family: [inverting] dTDP-L-Rha: α-L-rhamnosyltransferase (EC 2.4.1.-);
Mechanism: Inverting
Note: Lassak et al. identified EarP as EF-P arginine R32 specific rhamnosyl transferase in Shewanella oneidensis using dTDP-b-L-rhamnose as donor substrate (PMID=25686373). The results of this study were subsequently confirmed for Pseudomonas aeruginosa (PMID=26060278), Pseudomonas putida (PMID=28951478) and Neisseria meningitidis (PMID=26840407). In 2016, it has been shown for S. oneidensis (PMID=28451135) and P. aeruginosa (PMID=28451332) that the enzyme is an inverting glycosyltransferase, thus mediating the formation of an a-L-rhamnosidic linkage. A structural basis for the arginine glycosylation reaction was provided by Krafczyk, Macosek and coworkers by having solved the crystal structure of the GT-B folding EarP from P. putida and an accompanying biochemical analysis of the enzyme (PMID=28951478).

Characterized enzymes:
dTDP-β-L-Rhap : arginine α-L-rhamnosyltransferase (EarP; NMH_0797), EC 2.4.1.- - Neisseria meningitidis H44/76; GenBank EFV64284.1; UniProt E6MVV9, A0A0T7AQA7; PDB 5WXI, 5WXJ, 5WXK, 5XVR
dTDP-β-L-Rhap : arginine α-L-rhamnosyltransferase (EarP; PA2852), EC 2.4.1.- - Pseudomonas aeruginosa PAO1; GenBank AAG06240.1; UniProt Q9HZZ1; PDB 6J7J, 6J7K, 6J7L, 6J7M
dTDP-β-L-Rhap : arginine α-L-rhamnosyltransferase (EarP; PP_1857), EC 2.4.1.- - Pseudomonas putida KT2440; GenBank AAN67476.1; UniProt Q88LS1; PDB 5NV8
dTDP-β-L-Rhap : arginine α-L-rhamnosyltransferase (EarP; SO_2329), EC 2.4.1.- - Shewanella oneidensis MR-1; GenBank AAN55363.1; UniProt Q8EEP8